MapMan bin: Lipid metabolism > phytosterol biosynthesis > plant sterol pathway
Species: Zostera marina
Database: MapMan bin assignment (PLAZA 5.0)
Identifier: 5.5.1
Parent bin: Lipid metabolism > phytosterol biosynthesis
Child terms with annotated genes: Lipid metabolism > phytosterol biosynthesis > plant sterol pathway > sterol C-24 methyltransferase (3); Lipid metabolism > phytosterol biosynthesis > plant sterol pathway > obtusifoliol 14-alpha demethylase (1); Lipid metabolism > phytosterol biosynthesis > plant sterol pathway > sterol delta8-delta7 isomerase (1); Lipid metabolism > phytosterol biosynthesis > plant sterol pathway > delta7-sterol C-5 desaturase (9); Lipid metabolism > phytosterol biosynthesis > plant sterol pathway > sterol delta7 reductase (1); Lipid metabolism > phytosterol biosynthesis > plant sterol pathway > sterol delta24 reductase (3); Lipid metabolism > phytosterol biosynthesis > plant sterol pathway > cyclopropylsterol isomerase (CPI) (1); Lipid metabolism > phytosterol biosynthesis > plant sterol pathway > sterol C-22 desaturase (1)

Lipid metabolism > phytosterol biosynthesis > plant sterol pathway > sterol C-24 methyltransferase (3):
Zosma01g36080, Zosma01g36050, Zosma05g23020

Lipid metabolism > phytosterol biosynthesis > plant sterol pathway > obtusifoliol 14-alpha demethylase (1):
Zosma04g17490

Lipid metabolism > phytosterol biosynthesis > plant sterol pathway > sterol delta8-delta7 isomerase (1):
- Zosma02g23020

Lipid metabolism > phytosterol biosynthesis > plant sterol pathway > delta7-sterol C-5 desaturase (9):
- Zosma03g08700
- Zosma03g08720
- Zosma03g08690
- Zosma03g08670
- Zosma03g00420
- Zosma799g00010
- Zosma03g01120
- Zosma03g08680
- Zosma03g08770

Lipid metabolism > phytosterol biosynthesis > plant sterol pathway > sterol delta7 reductase (1):
Zosma01g04390

Lipid metabolism > phytosterol biosynthesis > plant sterol pathway > sterol delta24 reductase (3):
- Zosma04g15760
- Zosma04g15810
- Zosma06g28490

Lipid metabolism > phytosterol biosynthesis > plant sterol pathway > cyclopropylsterol isomerase (CPI) (1):
- Zosma01g25960

Lipid metabolism > phytosterol biosynthesis > plant sterol pathway > sterol C-22 desaturase (1):
- Zosma03g00600
